Organism: Gossypium hirsutum
Source: MapMan bin assignment (PLAZA 5.0)

Genes assigned to this bin (25):
Gohir.D11G070500, Gohir.A13G195100, Gohir.D06G189100, Gohir.A03G000046, Gohir.D07G012900, Gohir.A11G066300, Gohir.D05G113800, Gohir.A05G113300, Gohir.D13G200801, Gohir.D12G271400, Gohir.D12G271300, Gohir.A07G009200, Gohir.D05G033400, Gohir.D07G009500, Gohir.A12G207100, Gohir.D03G174150, Gohir.A05G031900, Gohir.D06G073000, Gohir.A06G074200, Gohir.A01G158500, Gohir.A12G270900, Gohir.A07G013100, Gohir.D12G209500, Gohir.A06G182250, Gohir.D01G152200

MapMan bin: Protein modification > phosphorylation > STE protein kinase superfamily > protein kinase (MAPKK)
Identifier: 18.4.2.1
Parent bin: Protein modification > phosphorylation > STE protein kinase superfamily
